Organism: Sapayoa aenigma. Proteins placed by automatic annotation (unreviewed entries).

Sub-pathway: AMP from adenine
Step 1 of 1: adenine phosphoribosyltransferase (EC 2.4.2.7). Genes: Aprt (SAPAEN_R03382, A0A7K7SSH0)
  AMP + diphosphate = 5-phospho-alpha-D-ribose 1-diphosphate + adenine [RHEA:16609]

Sub-pathway: AMP from adenosine
Step 1 of 1: adenosine kinase (EC 2.7.1.20). Genes: Adk (SAPAEN_R11356, A0A7K7T9D2)
  adenosine + ATP = AMP + ADP + H(+) [RHEA:20824]

Pathway: AMP biosynthesis via salvage pathway (purine metabolism) in Sapayoa aenigma.
